Organism: Setaria viridis
Source: MapMan bin assignment (PLAZA 5.0)

Genes assigned to this bin (15):
- LOC117833481 (SKP1-like protein 1)
- LOC117836468 (SKP1-like protein 13)
- LOC117837745 (SKP1-like protein 1)
- LOC117841941 (SKP1-like protein 1)
- LOC117844483 (SKP1-like protein 1B)
- LOC117844485 (SKP1-like protein 1)
- LOC117845075 (SKP1-like protein 20)
- LOC117849135 (SKP1-like protein 5)
- LOC117851690 (SKP1-like protein 1A)
- LOC117854064 (SKP1-like protein 1B)
- LOC117856907 (SKP1-like protein 11)
- LOC117858558 (SKP1-like protein 1)
- LOC117860853 (SKP1-like protein 21)
- Sevir.2G407900
- Sevir.4G155500

MapMan bin: Protein homeostasis > ubiquitin-proteasome system > ubiquitin-fold protein conjugation > Cullin-based ubiquitylation complexes > SKP1-CUL1-FBX (SCF) E3 ubiquitin ligase complexes > target protein binding component SKP1/ASK1
Identifier: 19.2.2.8.1.2
Parent bin: Protein homeostasis > ubiquitin-proteasome system > ubiquitin-fold protein conjugation > Cullin-based ubiquitylation complexes > SKP1-CUL1-FBX (SCF) E3 ubiquitin ligase complexes
